Organism: Corynebacterium mustelae. Proteins placed by automatic annotation (unreviewed entries).

Member: 3-carboxyethylcatechol 2,3-dioxygenase (EC 1.13.11.16). Genes: mhpB (CMUST_15055, A0A0G3H3G8)
  (2E)-3-(2,3-dihydroxyphenyl)prop-2-enoate + O2 = (2Z,4E,7E)-2-hydroxy-6-oxonona-2,4,7-trienedioate + H(+) [RHEA:25054]
  3-(2,3-dihydroxyphenyl)propanoate + O2 = (2Z,4E)-2-hydroxy-6-oxonona-2,4-dienedioate + H(+) [RHEA:23840]

Pathway: 3-phenylpropanoate degradation (aromatic compound metabolism) in Corynebacterium mustelae.
